Organism: Hyphomicrobium denitrificans 1NES1. Proteins placed by automatic annotation (unreviewed entries).

Sub-pathway: 5-aminolevulinate from glycine
Step 1 of 1: 5-aminolevulinate synthase (EC 2.3.1.37). Genes: HYPDE_33028 (N0B5I0)
  succinyl-CoA + glycine + H(+) = 5-aminolevulinate + CO2 + CoA [RHEA:12921]

Sub-pathway: coproporphyrinogen-III from 5-aminolevulinate
Step 1 of 4: porphobilinogen synthase (EC 4.2.1.24). Genes: HYPDE_33053 (N0B5I5)
  2 5-aminolevulinate = porphobilinogen + 2 H2O + H(+) [RHEA:24064]
Step 2 of 4: hydroxymethylbilane synthase (EC 2.5.1.61). Genes: hemC (HYPDE_41333, N0BIH5)
  4 porphobilinogen + H2O = hydroxymethylbilane + 4 NH4(+) [RHEA:13185]
Step 3 of 4: uroporphyrinogen-III synthase (EC 4.2.1.75). Genes: HYPDE_41328 (N0B8J2)
  hydroxymethylbilane = uroporphyrinogen III + H2O [RHEA:18965]
Step 4 of 4: uroporphyrinogen decarboxylase (EC 4.1.1.37). Genes: hemE (HYPDE_39713, N0BGQ8)
  uroporphyrinogen III + 4 H(+) = coproporphyrinogen III + 4 CO2 [RHEA:19865]

Sub-pathway: protoporphyrinogen-IX from coproporphyrinogen-III (AdoMet route)
Step 1 of 1: coproporphyrinogen dehydrogenase (EC 1.3.98.3). Genes: HYPDE_25453 (N0B9K5)
  coproporphyrinogen III + 2 S-adenosyl-L-methionine = protoporphyrinogen IX + 2 5'-deoxyadenosine + 2 L-methionine + 2 CO2 [RHEA:15425]

Sub-pathway: protoporphyrinogen-IX from coproporphyrinogen-III (O2 route)
Step 1 of 1: coproporphyrinogen oxidase (EC 1.3.3.3). Genes: hemF (HYPDE_36248, N0BEJ0)
  coproporphyrinogen III + O2 + 2 H(+) = protoporphyrinogen IX + 2 CO2 + 2 H2O [RHEA:18257]

Sub-pathway: protoporphyrin-IX from protoporphyrinogen-IX
Step 1 of 1. Genes: HYPDE_39718 (N0BBI5)
  protoporphyrinogen IX + 3 A = protoporphyrin IX + 3 AH2 [RHEA:62000]

Pathway: protoporphyrin-IX biosynthesis (porphyrin-containing compound metabolism) in Hyphomicrobium denitrificans 1NES1.
